Carbohydrate metabolism > starch metabolism > biosynthesis > ISA1-ISA2 isoamylase-type starch debranching complex > component ISA1
Cucumis sativus L., MapMan bin assignment (PLAZA 5.0)

Identifier: 3.2.2.6.1
Parent bin: Carbohydrate metabolism > starch metabolism > biosynthesis > ISA1-ISA2 isoamylase-type starch debranching complex

Genes assigned to this bin (1):
- CsaV3_1G032200
